A KEGG organism pathway
Organism: Prionailurus viverrinus (fishing cat) (Eukaryotes > Animals > Mammals > Carnivora)
Genes are placed on KEGG's reference pathway by orthology. The organism may not use every step.

Interactions and regulation (reference wiring, genes placed by orthology):
Prostaglandin E2 activates PTGER2/PTGER4.
PTGER2/PTGER4 activates GNAS/125161530 [GNAS].
GNAS/125161530 [GNAS] activates ADCY1 group (ADCY1, ADCY2, ADCY3, ADCY4, ADCY5, ADCY6, ADCY7, ADCY8, ADCY9).
ADCY1 group activates 3',5'-Cyclic AMP.
3',5'-Cyclic AMP activates PRKACA/PRKACB.
PRKACA/PRKACB activates TRPV1 by phosphorylation.
PRKACA/PRKACB indirectly activates TRPV4.
PRKACA/PRKACB indirectly inhibits TRPM8.
Serotonin activates HTR2C/HTR2A/HTR2B.
HTR2C/HTR2A/HTR2B activates GNAQ.
GNAQ activates PLA2G4A group (PLA2G4A, PLA2G4E, PLA2G4F, PLA2G4D, PLA2G6) and PLCB4 group (PLCB4, PLCB1, PLCB2, PLCB3).
PLA2G4A group activates Arachidonate.
PLCB4 group activates D-myo-Inositol 1,4,5-trisphosphate and Diacylglycerol.
D-myo-Inositol 1,4,5-trisphosphate activates ITPR1/ITPR2/ITPR3.
Diacylglycerol activates PRKCE.
PRKCE activates PPP1CA/PPP1CC/PPP1CB and TRPV1.
PRKCE activates TRPA1 by phosphorylation.
PPP1CA/PPP1CC/PPP1CB inhibits TRPM8 by dephosphorylation.
KNG1 activates BDKRB1/BDKRB2.
BDKRB1/BDKRB2 activates GNAQ.
PLA2G4A group activates Arachidonate/(5Z,7E,9E,14Z,17Z)-Icosapentaenoate and Lysophospholipid.
Arachidonate/(5Z,7E,9E,14Z,17Z)-Icosapentaenoate inhibits TRPM8.
Lysophospholipid activates TRPM8.
5,6-EET/8,9-EET activates TRPV4.
F2RL1 activates GNAQ.
Diacylglycerol activates PRKCA group (PRKCA, PRKCB, PRKCG, PRKCD, PRKCE, PRKCH, PRKCQ).
PRKCA group activates TRPV4 by phosphorylation.
Histamine activates HRH1.
HRH1 activates GNAQ.
ATP activates P2RY2.
P2RY2 activates GNAQ.
Calcium cation activates PRKCE and TRPA1.
12(S)-HPETE activates TRPV1.
H+ activates TRPV1 and ASIC1 group (ASIC1, ASIC2, ASIC3, ASIC4, ASIC5).
Calcium cation activates TRPV1 and CALM3 group (CALM3, CALM2, CALM1, CALML4, CALML6, 125170921 [CALM], 125171182 [CALM]).
CALM3 group activates CAMK2G group (CAMK2G, CAMK2B, CAMK2D, CAMK2A).
CAMK2G group activates TRPV1 by phosphorylation.
Capsaicin activates TRPV1.
12(S)-HPETE/15(S)-HPETE/5(S)-HETE activates TRPV1.
Phorbol activates TRPV4.
IL1B activates IL1R1/IL1RAP.
IL1R1/IL1RAP indirectly activates MAP2K3/MAP2K6.
MAP2K3/MAP2K6 activates MAPK14 group (MAPK14, MAPK13, MAPK12, MAPK11, MAPK8, MAPK10, MAPK9).
MAPK14 group indirectly activates TRPV1.
Resiniferatoxin activates TRPV1.
N-Arachidonyldopamine activates TRPV1.
Anandamide activates TRPV1.
Ethanol activates TRPV1.
IGF1 activates TRPV2.
(-)-Menthol activates TRPM8.
Icilin activates TRPM8.
1,8-Cineole activates TRPM8.
Cinnamaldehyde activates TRPA1.
Allyl isothiocyanate activates TRPA1.
Allicin activates TRPA1.
NGF activates NTRK1.
NTRK1 activates PLCG1/PLCG2 and PIK3CD group (PIK3CD, PIK3CB, PIK3CA, PIK3R2, PIK3R1, PIK3R3).
PIK3CD group activates PRKCD.
PRKCD activates SRC.
SRC activates TRPV1 by phosphorylation.
TRPV1 indirectly activates TRPV1.
PLCG1/PLCG2 activates Diacylglycerol and D-myo-Inositol 1,4,5-trisphosphate.
PRKCE activates TRPV1 by phosphorylation.
(+)-Camphor/(-)-Camphor activates TRPV3.
2-Aminoethyl diphenylborinate activates TRPV3.
Icilin activates TRPA1.

Genes:
ALOX12 (125151243): arachidonate 12-lipoxygenase [K00458; EC 1.13.11.31]
PIK3CD (125172980): phosphatidylinositol 4,5-bisphosphate 3-kinase catalytic subunit delta isoform isoform X1 [K00922; EC 2.7.1.153]
PIK3CB (125174838): phosphatidylinositol 4,5-bisphosphate 3-kinase catalytic subunit beta isoform [K00922; EC 2.7.1.153]
PIK3CA (125175184): phosphatidylinositol 4,5-bisphosphate 3-kinase catalytic subunit alpha isoform [K00922; EC 2.7.1.153]
PLCG1 (125161716): 1-phosphatidylinositol 4,5-bisphosphate phosphodiesterase gamma-1 isoform X1 [K01116; EC 3.1.4.11]
CALM3 (125153015): calmodulin-3 [K02183]
CALM2 (125162422): calmodulin-2 [K02183]
CALM1 (125168195): calmodulin-1 [K02183]
CALML4 (125168883): LOW QUALITY PROTEIN: calmodulin-like protein 4 [K02183]
125170921: calmodulin-like [K02183]
125171182: calmodulin-like protein 3 [K02183]
CALML6 (125174053): LOW QUALITY PROTEIN: calmodulin-like protein 6 [K02183]
NGF (125174035): beta-nerve growth factor isoform X1 [K02582]
PIK3R2 (125150373): phosphatidylinositol 3-kinase regulatory subunit beta [K02649]
PIK3R1 (125161995): phosphatidylinositol 3-kinase regulatory subunit alpha isoform X1 [K02649]
PIK3R3 (125172124): phosphatidylinositol 3-kinase regulatory subunit gamma isoform X1 [K02649]
PRKCA (125151135): protein kinase C alpha type [K02677; EC 2.7.11.13]
NTRK1 (125155826): high affinity nerve growth factor receptor [K03176; EC 2.7.10.1]
KNG1 (125175753): kininogen-1 isoform X1 [K03898]
BDKRB1 (125168855): B1 bradykinin receptor [K03915]
BDKRB2 (125168854): B2 bradykinin receptor [K03916]
HRH1 (125161189): histamine receptor H1 [K04149]
HTR2C (125157324): 5-hydroxytryptamine receptor 2 [K04157]
HTR2A (125167504): 5-hydroxytryptamine receptor 2 [K04157]
HTR2B (125172842): 5-hydroxytryptamine receptor 2 [K04157]
F2RL1 (125158927): coagulation factor II (thrombin) receptor-like 1 [K04234]
PTGER2 (125168190): prostaglandin E2 receptor EP2 subtype [K04259]
PTGER4 (125146668): prostaglandin E2 receptor EP4 subtype [K04261]
P2RY2 (125146759): P2Y purinoceptor 2 [K04269]
PRKACA (125160305): cAMP-dependent protein kinase catalytic subunit alpha isoform X1 [K04345; EC 2.7.11.11]
PRKACB (125172461): cAMP-dependent protein kinase catalytic subunit beta isoform X1 [K04345; EC 2.7.11.11]
IL1R1 (125162886): interleukin-1 receptor type 1 isoform X1 [K04386]
MAP2K3 (125151879): dual specificity mitogen-activated protein kinase kinase 3 isoform X1 [K04432; EC 2.7.12.2]
MAP2K6 (125151813): dual specificity mitogen-activated protein kinase kinase 6 isoform X1 [K04433; EC 2.7.12.2]
MAPK8 (125148372): mitogen-activated protein kinase 8 isoform X1 [K04440; EC 2.7.11.24]
MAPK10 (125164491): mitogen-activated protein kinase 10 isoform X1 [K04440; EC 2.7.11.24]
MAPK9 (125167460): mitogen-activated protein kinase 9 isoform X1 [K04440; EC 2.7.11.24]
MAPK14 (125165418): mitogen-activated protein kinase 14 isoform X1 [K04441; EC 2.7.11.24]
MAPK13 (125166301): mitogen-activated protein kinase 13 isoform X1 [K04441; EC 2.7.11.24]
MAPK12 (125170093): mitogen-activated protein kinase 12 [K04441; EC 2.7.11.24]
MAPK11 (125170095): mitogen-activated protein kinase 11 [K04441; EC 2.7.11.24]
CAMK2G (125147418): calcium/calmodulin-dependent protein kinase type II subunit gamma isoform X1 [K04515; EC 2.7.11.17]
CAMK2B (125160440): calcium/calmodulin-dependent protein kinase type II subunit beta isoform X1 [K04515; EC 2.7.11.17]
CAMK2D (125163373): calcium/calmodulin-dependent protein kinase type II subunit delta isoform X1 [K04515; EC 2.7.11.17]
CAMK2A (125171549): calcium/calmodulin-dependent protein kinase type II subunit alpha [K04515; EC 2.7.11.17]
IL1B (125162335): interleukin-1 beta [K04519]
125161530: neuroendocrine secretory protein 55 [K04632]
GNAS (125161813): guanine nucleotide-binding protein G(s) subunit alpha isoforms XLas isoform X1 [K04632]
GNAQ (125150317): guanine nucleotide-binding protein G(q) subunit alpha [K04634]
IL1RAP (125175636): interleukin 1 receptor accessory protein [K04723]
ASIC2 (125152195): acid-sensing ion channel 2 [K04828]
ASIC1 (125169946): acid-sensing ion channel 1 [K04829]
ASIC3 (125160246): acid-sensing ion channel 3 [K04830]
ASIC4 (125172771): acid-sensing ion channel 4 [K04831]
ASIC5 (125164778): acid-sensing ion channel 5 [K04832]
ITPR1 (125160881): inositol 1,4,5-triphosphate receptor type 1 [K04958]
ITPR2 (125169550): inositol 1,4,5-triphosphate receptor type 2 [K04959]
ITPR3 (125165400): inositol 1,4,5-triphosphate receptor type 3 [K04960]
TRPV2 (125151945): transient receptor potential cation channel subfamily V member 2 [K04971]
TRPV3 (125152166): transient receptor potential cation channel subfamily V member 3 [K04972]
TRPV4 (125149588): transient receptor potential cation channel subfamily V member 4 [K04973]
TRPM8 (125173925): transient receptor potential cation channel subfamily M member 8 [K04983]
TRPA1 (125156462): transient receptor potential cation channel subfamily A member 1 [K04984]
TRPV1 (125151641): transient receptor potential cation channel subfamily V member 1 [K05222]
IGF1 (125171123): insulin-like growth factor I isoform X1 [K05459]
SRC (125162234): proto-oncogene tyrosine-protein kinase Src [K05704; EC 2.7.10.2]
PLCB4 (125162218): 1-phosphatidylinositol 4,5-bisphosphate phosphodiesterase beta-4 isoform X1 [K05858; EC 3.1.4.11]
PLCB1 (125162435): 1-phosphatidylinositol 4,5-bisphosphate phosphodiesterase beta-1 isoform X1 [K05858; EC 3.1.4.11]
PLCB2 (125167322): 1-phosphatidylinositol 4,5-bisphosphate phosphodiesterase beta-2 isoform X1 [K05858; EC 3.1.4.11]
PLCB3 (125177240): 1-phosphatidylinositol 4,5-bisphosphate phosphodiesterase beta-3 isoform X1 [K05858; EC 3.1.4.11]
PLCG2 (125152537): 1-phosphatidylinositol 4,5-bisphosphate phosphodiesterase gamma-2 [K05859; EC 3.1.4.11]
PRKCD (125160334): protein kinase C delta type [K06068; EC 2.7.11.13]
PPP1CA (125147138): serine/threonine-protein phosphatase PP1-alpha catalytic subunit [K06269; EC 3.1.3.16]
PPP1CC (125149178): serine/threonine-protein phosphatase PP1-gamma catalytic subunit [K06269; EC 3.1.3.16]
PPP1CB (125161644): serine/threonine-protein phosphatase PP1-beta catalytic subunit [K06269; EC 3.1.3.16]
125148038: LOW QUALITY PROTEIN: cytochrome P450 2C21-like [K07413; EC 1.14.14.1]
125148039: cytochrome P450 2C41-like isoform X1 [K07413; EC 1.14.14.1]
125173408: cytochrome P450 family 2 subfamily J [K07418; EC 1.14.14.1, 1.14.14.73, 1.14.14.74, 1.14.14.75]
ADCY1 (125160918): adenylate cyclase type 1 [K08041; EC 4.6.1.1]
ADCY2 (125170902): adenylate cyclase type 2 isoform X1 [K08042; EC 4.6.1.1]
ADCY3 (125162135): adenylate cyclase type 3 isoform X1 [K08043; EC 4.6.1.1]
ADCY4 (125167442): adenylate cyclase type 4 isoform X1 [K08044; EC 4.6.1.1]
ADCY5 (125174584): adenylate cyclase type 5 [K08045; EC 4.6.1.1]
ADCY6 (125171196): adenylate cyclase type 6 isoform X1 [K08046; EC 4.6.1.1]
ADCY7 (125153013): adenylate cyclase type 7 isoform X1 [K08047; EC 4.6.1.1]
ADCY8 (125156381): adenylate cyclase type 8 [K08048; EC 4.6.1.1]
ADCY9 (125154541): adenylate cyclase type 9 [K08049; EC 4.6.1.1]
PLA2G4A (125155750): cytosolic phospholipase A2 [K16342; EC 3.1.1.4]
PLA2G4E (125167867): cytosolic phospholipase A2 epsilon [K16342; EC 3.1.1.4]
PLA2G4F (125168236): cytosolic phospholipase A2 zeta [K16342; EC 3.1.1.4]
PLA2G4D (125168350): cytosolic phospholipase A2 delta [K16342; EC 3.1.1.4]
PLA2G6 (125169896): 85/88 kDa calcium-independent phospholipase A2 isoform X1 [K16343; EC 3.1.1.4]
PRKCE (125162095): protein kinase C epsilon type isoform X1 [K18050; EC 2.7.11.13]
PRKCH (125167578): protein kinase C eta type isoform X1 [K18051; EC 2.7.11.13]
PRKCQ (125170884): protein kinase C theta type [K18052; EC 2.7.11.13]
PRKCB (125154310): protein kinase C beta type isoform X1 [K19662; EC 2.7.11.13]
PRKCG (125153700): protein kinase C gamma type isoform X1 [K19663; EC 2.7.11.13]

The pathway described above: Inflammatory mediator regulation of TRP channels - Prionailurus viverrinus (fishing cat)
KEGG pathway pviv04750
Class: Organismal Systems > Sensory system

The TRP channels that exhibit a unique response to temperature have been given the name thermo-TRPs. Among all thermo- TRP channels, TRPV1-4, TRPM8, and TRPA1 are expressed in subsets of nociceptive dorsal root ganglion (DRG) neuron cell bodies including their peripheral and central projections. These channels can be modulated indirectly by inflammatory mediators such as PGE2, bradykinin, ATP, NGF, and proinflammatory cytokines that are generated during tissue injury. While the noxious heat receptor TRPV1 is sensitized (that is, their excitability can be increased) by post-translational modifications upon activation of G-protein coupled receptors (GPCRs) or tyrosine kinase receptors, the receptors for inflammatory mediators, the same action appears to mainly desensitize TRPM8, the main somatic innocuous cold sensor. This aforementioned sensitization could allow the receptor to become active at body temperature, so it not only contributes toward thermal hypersensitivity but also is possibly a substrate for ongoing persistent pain.
